# PEQU_19283 targets

Organism: Phalaenopsis equestris
Source: PlantRegMap

Genes with the motif in their promoter (157):
PEQU_15274, PEQU_17176, PEQU_06915, PEQU_35164, PEQU_25684, PEQU_11950, PEQU_22737, PEQU_32674, PEQU_11412, PEQU_17064, PEQU_19442, PEQU_42110, PEQU_20960, PEQU_14774, PEQU_33003, PEQU_17269, PEQU_08171, PEQU_11804, PEQU_26560, PEQU_16951, PEQU_33445, PEQU_34814, PEQU_28080, PEQU_07348, PEQU_26077,
PEQU_37604, PEQU_38107, PEQU_04448, PEQU_41312, PEQU_01468, PEQU_18325, PEQU_17946, PEQU_30390, PEQU_14126, PEQU_02053, PEQU_26078, PEQU_08311, PEQU_20392, PEQU_18793, PEQU_37539, PEQU_41667, PEQU_34307, PEQU_02826, PEQU_27044, PEQU_07089, PEQU_19251, PEQU_21253, PEQU_33084, PEQU_27270, PEQU_39496,
PEQU_37026, PEQU_04978, PEQU_19231, PEQU_33108, PEQU_33002, PEQU_29932, PEQU_19295, PEQU_03188, PEQU_21091, PEQU_07459, PEQU_21442, PEQU_14253, PEQU_28333, PEQU_05206, PEQU_17731, PEQU_18982, PEQU_26112, PEQU_07809, PEQU_30982, PEQU_16502, PEQU_13000, PEQU_05786, PEQU_20919, PEQU_29775, PEQU_26431,
PEQU_07682, PEQU_18858, PEQU_09833, PEQU_14120, PEQU_05588, PEQU_07152, PEQU_38124, PEQU_05667, PEQU_09285, PEQU_35252, PEQU_33854, PEQU_28688, PEQU_02771, PEQU_40265, PEQU_04036, PEQU_15546, PEQU_09272, PEQU_08385, PEQU_07097, PEQU_30101, PEQU_32669, PEQU_10905, PEQU_11506, PEQU_26798, PEQU_01389,
PEQU_05250, PEQU_41935, PEQU_04032, PEQU_17417, PEQU_16709, PEQU_38950, PEQU_14086, PEQU_23410, PEQU_40841, PEQU_03249, PEQU_21085, PEQU_17945, PEQU_19394, PEQU_40977, PEQU_32553, PEQU_04998, PEQU_09787, PEQU_17207, PEQU_20405, PEQU_37532, PEQU_01664, PEQU_19767, PEQU_00812, PEQU_11095, PEQU_31236,
PEQU_22469, PEQU_01087, PEQU_12068, PEQU_38486, PEQU_08841, PEQU_30783, PEQU_00101, PEQU_04881, PEQU_35385, PEQU_19993, PEQU_36271, PEQU_21587, PEQU_11724, PEQU_06523, PEQU_11315, PEQU_00832, PEQU_10317, PEQU_03056, PEQU_05226, PEQU_33451, PEQU_03372, PEQU_26589, PEQU_08294, PEQU_36711, PEQU_16122,
PEQU_13327, PEQU_20532, PEQU_16574, PEQU_03855, PEQU_05761, PEQU_09475, PEQU_14665
